L-leucine biosynthesis in Humibacillus xanthopallidus

Class: Amino-acid biosynthesis. Proteins placed by automatic annotation (unreviewed entries).

Sub-pathway: L-leucine from 3-methyl-2-oxobutanoate
Step 1 of 4: 2-isopropylmalate synthase (EC 2.3.3.13). Genes: leuA (FBY41_2828, A0A543HWX2)
  3-methyl-2-oxobutanoate + acetyl-CoA + H2O = (2S)-2-isopropylmalate + CoA + H(+) [RHEA:21524]
Step 2 of 4: 3-isopropylmalate dehydratase (EC 4.2.1.33). Genes: leuD (FBY41_2564, A0A543HW04), leuC (FBY41_2563, A0A543HW12)
  (2R,3S)-3-isopropylmalate = (2S)-2-isopropylmalate [RHEA:32287]
Step 3 of 4: 3-isopropylmalate dehydrogenase (EC 1.1.1.85). Genes: leuB (FBY41_2512, A0A543HVZ7)
  (2R,3S)-3-isopropylmalate + NAD(+) = 4-methyl-2-oxopentanoate + CO2 + NADH [RHEA:32271]
Step 4 of 4: branched-chain-amino-acid transaminase (EC 2.6.1.42). Genes: FBY41_2513 (A0A543HVT4)
  L-leucine + 2-oxoglutarate = 4-methyl-2-oxopentanoate + L-glutamate [RHEA:18321]
  L-valine + 2-oxoglutarate = 3-methyl-2-oxobutanoate + L-glutamate [RHEA:24813]
  L-isoleucine + 2-oxoglutarate = (S)-3-methyl-2-oxopentanoate + L-glutamate [RHEA:24801]
